Pathway: Pantothenate and CoA biosynthesis - Bombus impatiens (common eastern bumble bee)
KEGG pathway bim00770
Organism: Bombus impatiens (common eastern bumble bee) (Eukaryotes > Animals > Insects > Hymenoptera)
Projected from a reference pathway through KEGG orthologs, so not all of it need apply to this organism.
Class: Metabolism > Metabolism of cofactors and vitamins

Coenzyme A biosynthesis, pantothenate => CoA (module M00120, complete in this genome)
(1) Pantothenate => D-4'-Phosphopantothenate. ATP + Pantothenate <=> ADP + D-4'-Phosphopantothenate (R03018, EC 2.7.1.33). Catalysed by type II pantothenate kinase: fbl (100745218).
(2) D-4'-Phosphopantothenate => (R)-4'-Phosphopantothenoyl-L-cysteine. ATP + D-4'-Phosphopantothenate + L-Cysteine <=> AMP + Diphosphate + (R)-4'-Phosphopantothenoyl-L-cysteine (R04230, EC 6.3.2.51). Catalysed by phosphopantothenate---cysteine ligase (ATP): Ppcs (100740383).
(3) (R)-4'-Phosphopantothenoyl-L-cysteine => Pantetheine 4'-phosphate. (R)-4'-Phosphopantothenoyl-L-cysteine <=> Pantetheine 4'-phosphate + CO2 (R03269, EC 4.1.1.36). Catalysed by phosphopantothenoylcysteine decarboxylase: Ppcdc (100749193).
(4) Pantetheine 4'-phosphate <=> Dephospho-CoA. ATP + Pantetheine 4'-phosphate <=> Diphosphate + Dephospho-CoA (R03035, EC 2.7.7.3). Catalysed by phosphopantetheine adenylyltransferase / dephospho-CoA kinase: Ppat-Dpck (100748083).
(5) Dephospho-CoA => CoA. ATP + Dephospho-CoA <=> ADP + CoA (R00130, EC 2.7.1.24). Catalysed by phosphopantetheine adenylyltransferase / dephospho-CoA kinase: Ppat-Dpck.

Pyrimidine degradation, uracil => beta-alanine, thymine => 3-aminoisobutanoate (module M00046, complete in this genome)
(1) Uracil <=> 5,6-Dihydrouracil. 5,6-Dihydrouracil + NADP+ <=> Uracil + NADPH + H+ (R00978, EC 1.3.1.2). Catalysed by dihydropyrimidine dehydrogenase (NADP+): su(r) (100744411).
(2) 5,6-Dihydrouracil => 3-Ureidopropionate. 5,6-Dihydrouracil + H2O <=> 3-Ureidopropionate (R02269, EC 3.5.2.2). Catalysed by dihydropyrimidinase: CRMP (100744022).
(3) 3-Ureidopropionate => beta-Alanine. 3-Ureidopropionate + H2O <=> beta-Alanine + CO2 + Ammonia (R00905, EC 3.5.1.6). Catalysed by beta-ureidopropionase: pyd3 (100748817).
(4) New starting compound: Thymine => (R)-5,6-Dihydrothymine. (R)-5,6-Dihydrothymine + NADP+ <=> Thymine + NADPH + H+ (R01415, EC 1.3.1.2). Catalysed by dihydropyrimidine dehydrogenase (NADP+): su(r).
(5) (R)-5,6-Dihydrothymine => (R)-3-Ureidoisobutyrate. (R)-5,6-Dihydrothymine + H2O <=> (R)-3-Ureidoisobutyrate (R03055, EC 3.5.2.2). Catalysed by dihydropyrimidinase: CRMP.
(6) (R)-3-Ureidoisobutyrate => (R)-3-Amino-2-methylpropanoate. (R)-3-Ureidoisobutyrate + H2O <=> (R)-3-Amino-2-methylpropanoate + CO2 + Ammonia (R04666, EC 3.5.1.6). Catalysed by beta-ureidopropionase: pyd3.

Further reactions
L-Valine <=> 3-Methyl-2-oxobutanoic acid. L-Valine + 2-Oxoglutarate <=> 3-Methyl-2-oxobutanoic acid + L-Glutamate (R01214, EC 2.6.1.42). Catalysed by branched-chain amino acid aminotransferase: Bcat (100741865).
L-Aspartate => beta-Alanine. L-Aspartate <=> beta-Alanine + CO2 (R00489, EC 4.1.1.11). Catalysed by sulfinoalanine decarboxylase / aspartate 1-decarboxylase: 100741575, black (100743900), 100748930.
3-Aminopropanal => beta-Alanine. 3-Aminopropanal + NAD+ + H2O <=> beta-Alanine + NADH + H+ (R00904, EC 1.2.1.3). Catalysed by aldehyde dehydrogenase (NAD+): Aldh (100741713), 100743044.
CoA + Apo-[acyl-carrier protein] => Acyl-carrier protein + Adenosine 3',5'-bisphosphate. CoA + Apo-[acyl-carrier protein] <=> Adenosine 3',5'-bisphosphate + Acyl-carrier protein (R01625, EC 2.7.8.-). Catalysed by 4'-phosphopantetheinyl transferase: 112212568.
Pantetheine => Pantetheine 4'-phosphate. ATP + Pantetheine <=> ADP + Pantetheine 4'-phosphate (R02971, EC 2.7.1.33). Catalysed by type II pantothenate kinase: fbl.
N-((R)-Pantothenoyl)-L-cysteine => (R)-4'-Phosphopantothenoyl-L-cysteine. ATP + N-((R)-Pantothenoyl)-L-cysteine <=> ADP + (R)-4'-Phosphopantothenoyl-L-cysteine (R04391, EC 2.7.1.33). Catalysed by type II pantothenate kinase: fbl.

Modules complete in this genome
Pyrimidine degradation, uracil => beta-alanine, thymine => 3-aminoisobutanoate (M00046)
Coenzyme A biosynthesis, pantothenate => CoA (M00120)
